Tryptophan metabolism - Paraburkholderia phytofirmans PsJN
KEGG pathway bpy00380
Organism: Paraburkholderia phytofirmans PsJN (Prokaryotes > Bacteria > Betaproteobacteria > Paraburkholderia)
The steps and any description are KEGG's general ones. This genome's genes are matched to them by orthology.
Class: Metabolism > Amino acid metabolism

Tryptophan metabolism, tryptophan => kynurenine => 2-aminomuconate (module M00038, partly present)
(1) L-Tryptophan => L-Formylkynurenine. L-Tryptophan + Oxygen <=> L-Formylkynurenine (R00678, EC 1.13.11.11). Catalysed by tryptophan 2,3-dioxygenase: Bphyt_3229.
(2) L-Formylkynurenine => L-Kynurenine. L-Formylkynurenine + H2O <=> Formate + L-Kynurenine (R01959, EC 3.5.1.9). Catalysed by arylformamidase: Bphyt_3227.
(3) L-Kynurenine => 3-Hydroxy-L-kynurenine. Reaction R01960. No gene is listed for this step.
(4) 3-Hydroxy-L-kynurenine => 3-Hydroxyanthranilate. 3-Hydroxy-L-kynurenine + H2O <=> 3-Hydroxyanthranilate + L-Alanine (R02668, EC 3.7.1.3). Catalysed by kynureninase: Bphyt_3228, Bphyt_1473.
(5) 3-Hydroxyanthranilate => 2-Amino-3-carboxymuconate semialdehyde. 3-Hydroxyanthranilate + Oxygen <=> 2-Amino-3-carboxymuconate semialdehyde (R02665, EC 1.13.11.6). Catalysed by 3-hydroxyanthranilate 3,4-dioxygenase: Bphyt_1471.
(6) 2-Amino-3-carboxymuconate semialdehyde => 2-Aminomuconate semialdehyde. 2-Amino-3-carboxymuconate semialdehyde <=> 2-Aminomuconate semialdehyde + CO2 (R04323, EC 4.1.1.45). Catalysed by aminocarboxymuconate-semialdehyde decarboxylase: Bphyt_1472.
(7) 2-Aminomuconate semialdehyde => 2-Aminomuconate. 2-Aminomuconate semialdehyde + NAD+ + H2O <=> 2-Aminomuconate + H+ + NADH (R03889, EC 1.2.1.32). Catalysed by aminomuconate-semialdehyde/2-hydroxymuconate-6-semialdehyde dehydrogenase: Bphyt_1465.

Further reactions
- 3-Hydroxyanthranilate => Cinnavalininate. 2 3-Hydroxyanthranilate + 4 Oxygen <=> Cinnavalininate + 2 Superoxide + 2 Hydrogen peroxide + 2 H+ (R02670, EC 1.11.1.21, 1.11.1.6). Catalysed by catalase: Bphyt_5392, Bphyt_0712, Bphyt_4983, Bphyt_6722, Bphyt_4741; catalase-peroxidase: Bphyt_2078.
- Indole-3-acetaldehyde => Indole-3-acetate. Indole-3-acetaldehyde + NAD+ + H2O <=> Indole-3-acetate + NADH + H+ (R02678, EC 1.2.1.3). Catalysed by aldehyde dehydrogenase (NAD+): Bphyt_5195, Bphyt_6154, Bphyt_6025, Bphyt_1095, Bphyt_7193, Bphyt_5518, Bphyt_1517.
- (Indol-3-yl)acetamide => Indole-3-acetate. (Indol-3-yl)acetamide + H2O <=> Indole-3-acetate + Ammonia (R03096, EC 3.5.1.4, 3.5.1.-). Catalysed by amidase: Bphyt_0390, Bphyt_2164, Bphyt_5251, Bphyt_2170, Bphyt_6043, Bphyt_5750, Bphyt_5754; indoleacetamide hydrolase: Bphyt_5709, Bphyt_6420.
- 3-Indoleacetonitrile => Indole-3-acetate. 3-Indoleacetonitrile + 2 H2O <=> Indole-3-acetate + Ammonia (R03093, EC 3.5.5.1). Catalysed by nitrilase: Bphyt_4729, Bphyt_2715.
- 3-Indoleacetonitrile => (Indol-3-yl)acetamide. (Indol-3-yl)acetamide <=> 3-Indoleacetonitrile + H2O (R04020, EC 4.2.1.84). Catalysed by nitrile hydratase subunit alpha: Bphyt_7181, Bphyt_5089; nitrile hydratase subunit beta: Bphyt_5090, Bphyt_7182.
- L-Formylkynurenine => Formylanthranilate. L-Formylkynurenine + H2O <=> Formylanthranilate + L-Alanine (R03936, EC 3.7.1.3). Catalysed by kynureninase: Bphyt_3228, Bphyt_1473.
- Formylanthranilate => Anthranilate. Formylanthranilate + H2O <=> Formate + Anthranilate (R00988, EC 3.5.1.9). Catalysed by arylformamidase: Bphyt_3227.
- L-Kynurenine => Anthranilate. L-Kynurenine + H2O <=> Anthranilate + L-Alanine (R00987, EC 3.7.1.3). Catalysed by kynureninase: Bphyt_3228, Bphyt_1473.
- 2-Oxoadipate => Glutaryl-CoA. 2-Oxoadipate + CoA + NAD+ <=> Glutaryl-CoA + CO2 + NADH + H+ (R01933, EC 1.2.1.-). Catalysed by dihydrolipoyl dehydrogenase: Bphyt_2589, Bphyt_1642; 2-oxoglutarate dehydrogenase E2 component (dihydrolipoamide succinyltransferase): Bphyt_1641.
- Glutaryl-CoA => Crotonoyl-CoA. Glutaryl-CoA + Electron-transferring flavoprotein <=> Crotonoyl-CoA + Reduced electron-transferring flavoprotein + CO2 (R02488, EC 1.3.8.6). Catalysed by glutaryl-CoA dehydrogenase: Bphyt_0776.
- Crotonoyl-CoA => (S)-3-Hydroxybutanoyl-CoA. (S)-3-Hydroxybutanoyl-CoA <=> Crotonoyl-CoA + H2O (R03026, EC 4.2.1.17). Catalysed by enoyl-CoA hydratase: Bphyt_3485.
- Acetoacetyl-CoA => Acetyl-CoA. 2 Acetyl-CoA <=> CoA + Acetoacetyl-CoA (R00238, EC 2.3.1.9). Catalysed by acetyl-CoA C-acetyltransferase: Bphyt_1850, Bphyt_1927, Bphyt_0461, Bphyt_1673, Bphyt_4419, Bphyt_1844.
- 2-Aminomuconate => gamma-Oxalocrotonate. 2-Aminomuconate + H2O <=> gamma-Oxalocrotonate + Ammonia (R03887, EC 3.5.99.5). Catalysed by 2-aminomuconate deaminase: Bphyt_1470.
- 5-Hydroxy-N-formylkynurenine => 5-Hydroxykynurenine. 5-Hydroxy-N-formylkynurenine + H2O <=> 5-Hydroxykynurenine + Formate (R04911, EC 3.5.1.9). Catalysed by arylformamidase: Bphyt_3227.
- 5-Hydroxyindoleacetaldehyde => 5-Hydroxyindoleacetate. 5-Hydroxyindoleacetaldehyde + NAD+ + H2O <=> 5-Hydroxyindoleacetate + H+ + NADH (R04903, EC 1.2.1.3). Catalysed by aldehyde dehydrogenase (NAD+): Bphyt_5195, Bphyt_6154, Bphyt_6025, Bphyt_1095, Bphyt_7193, Bphyt_5518, Bphyt_1517.

Compounds on the reference map, across all species
Acetyl-CoA; L-Tryptophan; Anthranilate; 2-Oxoadipate; L-Kynurenine; Indolepyruvate; Acetoacetyl-CoA; Tryptamine; Indole; Glutaryl-CoA; 3-Hydroxyanthranilate; Indole-3-acetaldehyde; 5-Hydroxy-L-tryptophan; Serotonin; Crotonoyl-CoA; Indole-3-acetate; Indole-3-ethanol; N-Acetylserotonin; 7,8-Dihydroxykynurenate; (S)-3-Hydroxybutanoyl-CoA; 7,8-Dihydro-7,8-dihydroxykynurenate; 4-(2-Aminophenyl)-2,4-dioxobutanoate; Melatonin; 4-Hydroxy-2-quinolinecarboxylic acid; 2-Aminophenol; 2-Aminophenoxazin-3-one; N-Acetylisatin; 2-Aminomuconate; N-Acetylindoxyl; Xanthurenic acid; (Indol-3-yl)acetamide; L-Formylkynurenine; 2,3-Dihydroxyindole; Indole-3-acetaldehyde oxime; 3-Indoleacetonitrile; 3-Hydroxy-L-kynurenine; (Indol-3-yl)glycolaldehyde; gamma-Oxalocrotonate; 2-Formylaminobenzaldehyde; Quinolinate; 2-Aminomuconate semialdehyde; 2-Amino-3-carboxymuconate semialdehyde; 5-Hydroxyindoleacetaldehyde; 5-Hydroxyindoleacetate; 3-Hydroxykynurenamine; 4,8-Dihydroxyquinoline; 5-Hydroxykynurenamine; 4,6-Dihydroxyquinoline; Cinnavalininate; 5-(3'-Carboxy-3'-oxopropenyl)-4,6-dihydroxypicolinate; Formyl-N-acetyl-5-methoxykynurenamine; 6-Hydroxymelatonin; 3-Methylindolepyruvate; 4-(2-Amino-3-hydroxyphenyl)-2,4-dioxobutanoate; 5-Hydroxyindolepyruvate; Formyl-5-hydroxykynurenamine; 5-Hydroxy-N-formylkynurenine; 5-Hydroxykynurenine; 4-(2-Amino-5-hydroxyphenyl)-2,4-dioxobutanoate; Formylanthranilate; 5-(2'-Formylethyl)-4,6-dihydroxypicolinate; 5-(2'-Carboxyethyl)-4,6-dihydroxypicolinate; 5-(3'-Carboxy-3'-oxopropyl)-4,6-dihydroxypicolinate; Indoxyl; 5-Methoxytryptamine; 5-Methoxyindoleacetate; 6-Hydroxykynurenate; 8-Methoxykynurenate; 3-Methoxyanthranilate; 5-Hydroxyindoleacetylglycine; 3-Methyldioxyindole; 2-Formaminobenzoylacetate; Glucobrassicin; N-Methylserotonin; N-Methyltryptamine; Skatole; Picolinic acid; Indolylmethylthiohydroximate; Indolylmethyl-desulfoglucosinolate; S-(Indolylmethylthiohydroximoyl)-L-cysteine; N-Hydroxyl-tryptamine; (R)-(Indol-3-yl)lactate; 2-Oxoindole-3-acetate

Related pathways
- Glycolysis / Gluconeogenesis; Benzoate degradation; Phenylalanine, tyrosine and tryptophan biosynthesis; Aminobenzoate degradation; Nicotinate and nicotinamide metabolism
